Organism: Tarenaya hassleriana
Source: MapMan bin assignment (PLAZA 5.0)

Biosynthesis (26):
THA.LOC104806669, THA.LOC104814467, THA.LOC104808057, THA.LOC104812770, THA.LOC104808886, THA.LOC104803399, THA.LOC104806952, THA.LOC104811455, THA.LOC104805247, THA.LOC104803081, THA.LOC104825709, THA.LOC104812216, THA.LOC104817189, THA.LOC104827682, THA.LOC104809728, THA.LOC104808056, THA.LOC104815504, THA.LOC104819457, THA.LOC104811456, THA.LOC104822153, THA.LOC104822970, THA.LOC104808887, THA.LOC104824037, THA.LOC104813760, THA.LOC104814102,
THA.LOC104826586

Perception and signal transduction (4):
THA.LOC104806552, THA.LOC104809767, THA.LOC104810070, THA.LOC104824304

Conjugation and degradation (10):
THA.LOC104809232, THA.LOC104822524, THA.LOC104817340, THA.LOC104818188, THA.LOC104811371, THA.LOC104814792, THA.LOC104802061, THA.LOC104826412, THA.LOC104800541, THA.LOC104821513

MapMan bin: Phytohormone action > jasmonic acid
Identifier: 11.7
Parent bin: Phytohormone action
Child terms with annotated genes: Phytohormone action > jasmonic acid > biosynthesis (26); Phytohormone action > jasmonic acid > perception and signal transduction (4); Phytohormone action > jasmonic acid > conjugation and degradation (10)
